One subsystem of Flavobacterium_frigidarium_S12_bc09__testmultiplegenomes.RAST.fbamodel (TheMEMOLab/SalmonMicrobialGenomeAtlas_SMGA), a genome-scale metabolic model of Flavobacterium frigidarium: 11 reactions and 9 genes.
The model file names no subsystems; reactions are grouped by the subsystem or pathway that their identifiers have in BiGG, VMH, KEGG or MetaCyc, so a group may be only a fragment of its pathway.

1. Acetyl-CoA:acetyl-CoA C-acetyltransferase, EC 2.3.1.9
   2 Acetyl-CoA → CoA + Acetoacetyl-CoA  (cytosol_0)
   Genes: Flavobacterium_frigidarium_S12_bc09__testmultiplegenomes.RAST.CDS.1186

2. (S)-3-Hydroxybutanoyl-CoA:NAD+ oxidoreductase, EC 1.1.1.211, 1.1.1.35
   NAD + (S)-3-Hydroxybutyryl-CoA ⇌ NADH + H+ + Acetoacetyl-CoA  (cytosol_0)
   Genes: Flavobacterium_frigidarium_S12_bc09__testmultiplegenomes.RAST.CDS.1177 or Flavobacterium_frigidarium_S12_bc09__testmultiplegenomes.RAST.CDS.3203 or Flavobacterium_frigidarium_S12_bc09__testmultiplegenomes.RAST.CDS.2266

3. (S)-3-Hydroxybutanoyl-CoA hydro-lyase, EC 4.2.1.-, 4.2.1.17, 4.2.1.55
   (S)-3-Hydroxybutyryl-CoA → H2O + Crotonyl-CoA  (cytosol_0)
   Genes: Flavobacterium_frigidarium_S12_bc09__testmultiplegenomes.RAST.CDS.3203

4. Butanoyl-CoA:oxygen 2-oxidoreductase, EC 1.3.3.6, 1.3.8.1, 1.3.99.-
   Crotonyl-CoA + FADH2 → FAD + H+ + Butyryl-CoA  (cytosol_0)
   Genes: Flavobacterium_frigidarium_S12_bc09__testmultiplegenomes.RAST.CDS.2748 or (Flavobacterium_frigidarium_S12_bc09__testmultiplegenomes.RAST.CDS.1921 or Flavobacterium_frigidarium_S12_bc09__testmultiplegenomes.RAST.CDS.1920 or Flavobacterium_frigidarium_S12_bc09__testmultiplegenomes.RAST.CDS.627)

5. Octanoyl-CoA:oxygen 2-oxidoreductase, EC 1.3.3.6, 1.3.99.-, 1.3.99.13
   FAD + H+ + Octanoyl-CoA ⇌ FADH2 + (2E)-Octenoyl-CoA  (cytosol_0)
   Genes: Flavobacterium_frigidarium_S12_bc09__testmultiplegenomes.RAST.CDS.2748 or (Flavobacterium_frigidarium_S12_bc09__testmultiplegenomes.RAST.CDS.1921 or Flavobacterium_frigidarium_S12_bc09__testmultiplegenomes.RAST.CDS.1920 or Flavobacterium_frigidarium_S12_bc09__testmultiplegenomes.RAST.CDS.627)

6. Lauroyl-CoA:(acceptor) 2,3-oxidoreductase, EC 1.3.3.6, 1.3.99.-, 1.3.99.13
   FAD + H+ + Lauroyl-CoA ⇌ FADH2 + (2E)-Dodecenoyl-CoA  (cytosol_0)
   Genes: Flavobacterium_frigidarium_S12_bc09__testmultiplegenomes.RAST.CDS.2748 or (Flavobacterium_frigidarium_S12_bc09__testmultiplegenomes.RAST.CDS.1921 or Flavobacterium_frigidarium_S12_bc09__testmultiplegenomes.RAST.CDS.1920 or Flavobacterium_frigidarium_S12_bc09__testmultiplegenomes.RAST.CDS.627)

7. Decanoyl-CoA:(acceptor) 2,3-oxidoreductase, EC 1.3.3.6, 1.3.99.-, 1.3.99.13
   FAD + H+ + Decanoyl-CoA ⇌ FADH2 + (2E)-Decenoyl-CoA  (cytosol_0)
   Genes: Flavobacterium_frigidarium_S12_bc09__testmultiplegenomes.RAST.CDS.2748 or (Flavobacterium_frigidarium_S12_bc09__testmultiplegenomes.RAST.CDS.1920 or Flavobacterium_frigidarium_S12_bc09__testmultiplegenomes.RAST.CDS.1921 or Flavobacterium_frigidarium_S12_bc09__testmultiplegenomes.RAST.CDS.627)

8. Glutaryl-CoA:(acceptor) 2,3-oxidoreductase (decarboxylating), EC 1.3.99.7
   FAD + H+ + Glutaryl-CoA → CO2 + Crotonyl-CoA + FADH2  (cytosol_0)
   Genes: (Flavobacterium_frigidarium_S12_bc09__testmultiplegenomes.RAST.CDS.1920 or Flavobacterium_frigidarium_S12_bc09__testmultiplegenomes.RAST.CDS.1921 or Flavobacterium_frigidarium_S12_bc09__testmultiplegenomes.RAST.CDS.627) or Flavobacterium_frigidarium_S12_bc09__testmultiplegenomes.RAST.CDS.3037

9. Tetradecanoyl-CoA:(acceptor) 2,3-oxidoreductase, EC 1.3.3.6, 1.3.99.-, 1.3.99.13
   FAD + H+ + Myristoyl-CoA ⇌ FADH2 + (2E)-Tetradecenoyl-CoA  (cytosol_0)
   Genes: Flavobacterium_frigidarium_S12_bc09__testmultiplegenomes.RAST.CDS.1921 or Flavobacterium_frigidarium_S12_bc09__testmultiplegenomes.RAST.CDS.1920 or Flavobacterium_frigidarium_S12_bc09__testmultiplegenomes.RAST.CDS.627

10. Palmitoyl-CoA:oxygen 2-oxidoreductase, EC 1.3.3.6, 1.3.8.9, 1.3.99.-
   FAD + H+ + Palmitoyl-CoA ⇌ FADH2 + (2E)-Hexadecenoyl-CoA  (cytosol_0)
   Genes: Flavobacterium_frigidarium_S12_bc09__testmultiplegenomes.RAST.CDS.2748 or (Flavobacterium_frigidarium_S12_bc09__testmultiplegenomes.RAST.CDS.1921 or Flavobacterium_frigidarium_S12_bc09__testmultiplegenomes.RAST.CDS.1920 or Flavobacterium_frigidarium_S12_bc09__testmultiplegenomes.RAST.CDS.627)

11. Hexanoyl-CoA:(acceptor) 2,3-oxidoreductase, EC 1.3.3.6, 1.3.8.1, 1.3.99.-
   FAD + H+ + Hexanoyl-CoA ⇌ FADH2 + (2E)-Hexenoyl-CoA  (cytosol_0)
   Genes: Flavobacterium_frigidarium_S12_bc09__testmultiplegenomes.RAST.CDS.2748 or (Flavobacterium_frigidarium_S12_bc09__testmultiplegenomes.RAST.CDS.1921 or Flavobacterium_frigidarium_S12_bc09__testmultiplegenomes.RAST.CDS.1920 or Flavobacterium_frigidarium_S12_bc09__testmultiplegenomes.RAST.CDS.627)

Genes: Flavobacterium_frigidarium_S12_bc09__testmultiplegenomes.RAST.CDS.1186, Flavobacterium_frigidarium_S12_bc09__testmultiplegenomes.RAST.CDS.3203, Flavobacterium_frigidarium_S12_bc09__testmultiplegenomes.RAST.CDS.2748, Flavobacterium_frigidarium_S12_bc09__testmultiplegenomes.RAST.CDS.1921, Flavobacterium_frigidarium_S12_bc09__testmultiplegenomes.RAST.CDS.1920, Flavobacterium_frigidarium_S12_bc09__testmultiplegenomes.RAST.CDS.627, Flavobacterium_frigidarium_S12_bc09__testmultiplegenomes.RAST.CDS.1177, Flavobacterium_frigidarium_S12_bc09__testmultiplegenomes.RAST.CDS.2266, Flavobacterium_frigidarium_S12_bc09__testmultiplegenomes.RAST.CDS.3037

Subsystem: Fatty Acid Degradation